Organism: Senna tora. Proteins placed by automatic annotation (unreviewed entries).

Sub-pathway: 7,8-dihydroneopterin triphosphate from GTP
Step 1 of 1: GTP cyclohydrolase I (EC 3.5.4.16). Genes: G2W53_017010 (A0A834WNJ5), G2W53_002504 (A0A834XK03)
  GTP + H2O = 7,8-dihydroneopterin 3'-triphosphate + formate + H(+) [RHEA:17473]

Pathway: 7,8-dihydroneopterin triphosphate biosynthesis (cofactor biosynthesis) in Senna tora.
